Galactose metabolism - Bradyrhizobium icense
KEGG pathway bic00052
Organism: Bradyrhizobium icense (Prokaryotes > Bacteria > Alphaproteobacteria > Bradyrhizobium)
The steps and any description are KEGG's general ones. This genome's genes are matched to them by orthology.
Class: Metabolism > Carbohydrate metabolism

## Galactose degradation, Leloir pathway, galactose => alpha-D-glucose-1P (module M00632, partly present)
1) D-Galactose <=> alpha-D-Galactose (R10619, EC 5.1.3.3). Catalysed by aldose 1-epimerase: LMTR13_13410.
2) alpha-D-Galactose => alpha-D-Galactose 1-phosphate. Reaction R01092. No gene is listed for this step.
3) alpha-D-Galactose 1-phosphate + UDP-glucose <=> UDP-alpha-D-galactose + D-Glucose 1-phosphate. Reaction R00955. No gene is listed for this step.
4) UDP-alpha-D-galactose <=> UDP-glucose. UDP-glucose <=> UDP-alpha-D-galactose (R00291, EC 5.1.3.2). Catalysed by UDP-glucose 4-epimerase: LMTR13_10800, LMTR13_28280.

## Further reactions
- 2-Dehydro-3-deoxy-D-galactonate => 2-Dehydro-3-deoxy-6-phospho-D-galactonate. ATP + 2-Dehydro-3-deoxy-D-galactonate <=> ADP + 2-Dehydro-3-deoxy-6-phospho-D-galactonate (R03387, EC 2.7.1.58). Catalysed by 2-dehydro-3-deoxygalactonokinase: LMTR13_36990.
- 2-Dehydro-3-deoxy-6-phospho-D-galactonate => D-Glyceraldehyde 3-phosphate. 2-Dehydro-3-deoxy-6-phospho-D-galactonate <=> Pyruvate + D-Glyceraldehyde 3-phosphate (R01064, EC 4.1.2.21). Catalysed by 2-dehydro-3-deoxyphosphogalactonate aldolase: LMTR13_36995.
- D-Tagatose 6-phosphate <=> D-Tagatose 1,6-bisphosphate. D-Tagatose 6-phosphate + ATP <=> D-Tagatose 1,6-bisphosphate + ADP (R03236, EC 2.7.1.11). Catalysed by 6-phosphofructokinase 2: LMTR13_01950; ATP-dependent phosphofructokinase / diphosphate-dependent phosphofructokinase: LMTR13_13005.
- D-Tagatose 1,6-bisphosphate <=> Glycerone phosphate + D-Glyceraldehyde 3-phosphate (R01069, EC 4.1.2.40). Catalysed by tagatose 1,6-diphosphate aldolase: LMTR13_05245.
- D-Tagatose 6-phosphate <=> D-Tagatose 1,6-bisphosphate. CTP + D-Tagatose 6-phosphate <=> CDP + D-Tagatose 1,6-bisphosphate (R03237, EC 2.7.1.11). Catalysed by 6-phosphofructokinase 2: LMTR13_01950.
- D-Tagatose 6-phosphate <=> D-Tagatose 1,6-bisphosphate. UTP + D-Tagatose 6-phosphate <=> UDP + D-Tagatose 1,6-bisphosphate (R03238, EC 2.7.1.11). Catalysed by 6-phosphofructokinase 2: LMTR13_01950.
- D-Tagatose 6-phosphate <=> D-Tagatose 1,6-bisphosphate. ITP + D-Tagatose 6-phosphate <=> IDP + D-Tagatose 1,6-bisphosphate (R03239, EC 2.7.1.11). Catalysed by 6-phosphofructokinase 2: LMTR13_01950.
- D-Galactose => D-Galactono-1,4-lactone. D-Galactose + NAD+ <=> D-Galactono-1,4-lactone + NADH + H+ (R01094, EC 1.1.1.48). Catalysed by D-galactose 1-dehydrogenase: LMTR13_13405.
- D-Galactose => D-Galactono-1,4-lactone. D-Galactose + NADP+ <=> D-Galactono-1,4-lactone + NADPH + H+ (R01097, EC 1.1.1.48). Catalysed by D-galactose 1-dehydrogenase: LMTR13_13405.
- D-Glucose 1-phosphate <=> UDP-glucose. UTP + D-Glucose 1-phosphate <=> Diphosphate + UDP-glucose (R00289, EC 2.7.7.9). Catalysed by UTP--glucose-1-phosphate uridylyltransferase: LMTR13_03730.
- D-Glucose 1-phosphate <=> alpha-D-Glucose 6-phosphate (R00959, EC 5.4.2.2). Catalysed by phosphoglucomutase: LMTR13_05420; phosphomannomutase / phosphoglucomutase: LMTR13_02475.
